Urea cycle in Stemphylium lycopersici

Class: Nitrogen metabolism. Proteins placed by automatic annotation (unreviewed entries).

Sub-pathway: L-ornithine and urea from L-arginine
Step 1 of 1: arginase (EC 3.5.3.1). Genes: DDE83_002134 (A0A364NBF2)
  L-arginine + H2O = urea + L-ornithine [RHEA:20569]
